Tetrahydrofolate biosynthesis in Sediminitomix flava

Class: Cofactor biosynthesis. Proteins placed by automatic annotation (unreviewed entries).

Sub-pathway: 2-amino-4-hydroxy-6-hydroxymethyl-7,8-dihydropteridine diphosphate from 7,8-dihydroneopterin triphosphate
Step 3 of 4: dihydroneopterin aldolase (EC 4.1.2.25). Genes: BC781_101174 (A0A315ZG43)
  7,8-dihydroneopterin = 6-hydroxymethyl-7,8-dihydropterin + glycolaldehyde [RHEA:10540]

Sub-pathway: 5,6,7,8-tetrahydrofolate from 7,8-dihydrofolate
Step 1 of 1: dihydrofolate reductase (EC 1.5.1.3). Genes: BC781_106294 (A0A315Z6B4)
  (6S)-5,6,7,8-tetrahydrofolate + NADP(+) = 7,8-dihydrofolate + NADPH + H(+) [RHEA:15009]

Not placed at a step:
Other members. Genes: BC781_10776 (A0A315Z5R6)
